Lipopolysaccharide Biosynthesis / Recycling in Flavobacterium johnsoniae UW101 UW101 ATCC 17061
Subsystem of EMBL GEMs Flavobacterium johnsoniae UW101 UW101 ATCC 17061, a genome-scale metabolic model of Flavobacterium johnsoniae UW101 UW101 ATCC 17061. It holds 15 reactions and 13 genes.
The model file names no subsystems; reactions are grouped by the subsystem or pathway that their identifiers have in BiGG, VMH, KEGG or MetaCyc, so a group may be only a fragment of its pathway.

reaction | equation | compartment | EC | gene rule | PMID
KDOPS: 3-deoxy -D-manno-octulosonic -acid 8-phosphate synthase | D-Arabinose 5-phosphate + H2O + Phosphoenolpyruvate => 3-Deoxy-D-manno-octulosonate 8-phosphate + Phosphate | cytosol | 2.5.1.55 | kdsA [WP_044047846_1] | -
KDOPP: 3-deoxy-manno-octulosonate-8-phosphatase | H2O + 3-Deoxy-D-manno-octulosonate 8-phosphate => 3-Deoxy-D-manno-2-octulosonate + Phosphate | cytosol | 3.1.3.45 | FJOH_RS15310 [WP_012025012_1] | -
KDOCT2: 3-deoxy-manno-octulosonate cytidylyltransferase | CTP + 3-Deoxy-D-manno-2-octulosonate => CMP-3-deoxy-D-manno-octulosonate + Diphosphate | cytosol | 2.7.7.38 | kdsB [WP_012026478_1] | -
MOAT: 3-deoxy-D-manno-octulosonic acid transferase | CMP-3-deoxy-D-manno-octulosonate + 2,3,2'3'-Tetrakis(beta-hydroxymyristoyl)-D-glucosaminyl-1,6-beta-D-glucosamine 1,4'-bisphosphate => CMP + H+ + KDO-lipid IV(A) | cytosol | 2.4.99.12 | FJOH_RS08950 [WP_012023802_1] | -
MOAT2: 3-deoxy-D-manno-octulosonic acid transferase | CMP-3-deoxy-D-manno-octulosonate + KDO-lipid IV(A) => CMP + H+ + KDO(2)-lipid IV(A) | cytosol | 2.4.99.13 | FJOH_RS08950 [WP_012023802_1] | -
EDTXS3: Endotoxin Synthesis (palmitoleoyl ACP) | Cis-hexadec-9-enoyl-[acyl-carrier protein] (n-C16:1) + KDO(2)-lipid IV(A) => Acyl carrier protein + KDO(2)-lipid IV(A) with palmitoleoyl | cytosol | - | FJOH_RS23265 [WP_012026468_1] | -
UAGAAT: UDP-N-acetylglucosamine acyltransferase | (R)-3-Hydroxytetradecanoyl-[acyl-carrier protein] + UDP-N-acetyl-D-glucosamine <=> Acyl carrier protein + UDP-3-O-(3-hydroxytetradecanoyl)-N-acetylglucosamine | cytosol | 2.3.1.129 | FJOH_RS01700 [WP_012022426_1] or lpxA [WP_012024961_1] | -
UHGADA: UDP-3-O-acetylglucosamine deacetylase | H2O + UDP-3-O-(3-hydroxytetradecanoyl)-N-acetylglucosamine => Acetate + UDP-3-O-(3-hydroxytetradecanoyl)-D-glucosamine | cytosol | 3.5.1.108 | FJOH_RS15065 [WP_044048329_1] | -
U23GAAT: UDP-3-O-(3-hydroxymyristoyl)glucosamine acyltransferase | (R)-3-Hydroxytetradecanoyl-[acyl-carrier protein] + UDP-3-O-(3-hydroxytetradecanoyl)-D-glucosamine => Acyl carrier protein + H+ + UDP-2,3-bis(3-hydroxytetradecanoyl)glucosamine | cytosol | 2.3.1.191 | lpxD [WP_012024617_1] or lpxD [WP_012024963_1] | -
LPADSS: Lipid A disaccaride synthase | 2,3-Bis(3-hydroxytetradecanoyl)-beta-D-glucosaminyl 1-phosphate + UDP-2,3-bis(3-hydroxytetradecanoyl)glucosamine => H+ + Lipid A Disaccharide + UDP | cytosol | 2.4.1.182 | lpxB [WP_012023507_1] | -
TDSK: Tetraacyldisaccharide 4'kinase | ATP + Lipid A Disaccharide => ADP + H+ + 2,3,2'3'-Tetrakis(beta-hydroxymyristoyl)-D-glucosaminyl-1,6-beta-D-glucosamine 1,4'-bisphosphate | cytosol | 2.7.1.130 | lpxK [WP_012022338_1] | -
USHD: UDP-sugar hydrolase | H2O + UDP-2,3-bis(3-hydroxytetradecanoyl)glucosamine => 2 H+ + 2,3-Bis(3-hydroxytetradecanoyl)-beta-D-glucosaminyl 1-phosphate + UMP | cytosol | 3.6.1.54 | FJOH_RS03125 [WP_012022685_1] | -
EDTXS4: Endotoxin Synthesis (myristoyl transferase) | KDO(2)-lipid IV(A) with palmitoleoyl + Myristoyl-ACP (n-C14:0ACP) => Acyl carrier protein + Cold adapted KDO(2)-lipid (A) | cytosol | - | - | -
LIPACabcpp: Lipid (cold) A transport via ABC system (periplasm) | ATP [cytosol] + H2O [cytosol] + Cold adapted KDO(2)-lipid (A) [cytosol] => ADP [cytosol] + H+ [cytosol] + Phosphate [cytosol] + Cold adapted KDO(2)-lipid (A) [periplasm] | several | - | FJOH_RS24110 [WP_012026633_1] | -
CLIPAtex: Cold lipid A transport via vector (periplasm to extracellular) | Cold adapted KDO(2)-lipid (A) [periplasm] => Cold adapted KDO(2)-lipid (A) [extracellular space] | several | - | - | -